S-adenosyl-L-methionine biosynthesis in Parafrankia soli

Class: Amino-acid biosynthesis. Proteins placed by automatic annotation (unreviewed entries).

Sub-pathway: S-adenosyl-L-methionine from L-methionine
Step 1 of 1: methionine adenosyltransferase (EC 2.5.1.6). Genes: metK (BBK14_20870, A0A1S1Q1D7)
  L-methionine + ATP + H2O = S-adenosyl-L-methionine + phosphate + diphosphate [RHEA:21080]
